L-homocysteine biosynthesis in Pseudocohnilembus persalinus

Class: Amino-acid biosynthesis. Proteins placed by automatic annotation (unreviewed entries).

Sub-pathway: L-homocysteine from S-adenosyl-L-homocysteine
Step 1 of 1: adenosylhomocysteinase (EC 3.13.2.1). Genes: PPERSA_09504 (A0A0V0QFB2)
  S-adenosyl-L-homocysteine + H2O = L-homocysteine + adenosine [RHEA:21708]
